L-phenylalanine biosynthesis in Dyadobacter fermentans DSM 18053

Class: Amino-acid biosynthesis. Proteins placed by automatic annotation (unreviewed entries).

Sub-pathway: phenylpyruvate from prephenate
Step 1 of 1: prephenate dehydratase (EC 4.2.1.51); chorismate mutase (EC 5.4.99.5). Genes: Dfer_2767 (C6W3K5)
  prephenate + H(+) = 3-phenylpyruvate + CO2 + H2O [RHEA:21648]
  chorismate = prephenate [RHEA:13897]
